# Terpenoid backbone biosynthesis - Solidesulfovibrio carbinolicus
KEGG pathway dcb00900
Organism: Solidesulfovibrio carbinolicus (Prokaryotes > Bacteria > Thermodesulfobacteriota > Solidesulfovibrio)
Genes are placed on KEGG's reference pathway by orthology. The organism may not use every step.
Class: Metabolism > Metabolism of terpenoids and polyketides

Terpenoids, also known as isoprenoids, are a large class of natural products consisting of isoprene (C5) units. There are two biosynthetic pathways, the mevalonate pathway and the non-mevalonate pathway or the MEP/DOXP pathway, for the terpenoid building blocks: isopentenyl diphosphate (IPP) and dimethylallyl diphosphate (DMAPP). The action of prenyltransferases then generates higher-order building blocks: geranyl diphosphate (GPP), farsenyl diphosphate (FPP), and geranylgeranyl diphosphate (GGPP), which are the precursors of monoterpenoids (C10), sesquiterpenoids (C15), and diterpenoids (C20), respectively. Condensation of these building blocks gives rise to the precursors of sterols (C30) and carotenoids (C40). The MEP/DOXP pathway is absent in higher animals and fungi, but in green plants the MEP/DOXP and mevalonate pathways co-exist in separate cellular compartments. The MEP/DOXP pathway, operating in the plastids, is responsible for the formation of essential oil monoterpenes and linalyl acetate, some sesquiterpenes, diterpenes, and carotenoids and phytol. The mevalonate pathway, operating in the cytosol, gives rise to triterpenes, sterols, and most sesquiterpenes.

C5 isoprenoid biosynthesis, non-mevalonate pathway (module M00096, complete in this genome)
Step 1: D-Glyceraldehyde 3-phosphate + Pyruvate <=> 1-Deoxy-D-xylulose 5-phosphate. Pyruvate + D-Glyceraldehyde 3-phosphate <=> 1-Deoxy-D-xylulose 5-phosphate + CO2 (R05636, EC 2.2.1.7). Catalysed by 1-deoxy-D-xylulose-5-phosphate synthase: dxs (C3Y92_09325).
Step 2: 1-Deoxy-D-xylulose 5-phosphate => 2-C-Methyl-D-erythritol 4-phosphate. 2-C-Methyl-D-erythritol 4-phosphate + NADP+ <=> 1-Deoxy-D-xylulose 5-phosphate + NADPH + H+ (R05688, EC 1.1.1.267). Catalysed by 1-deoxy-D-xylulose-5-phosphate reductoisomerase: C3Y92_18455.
Step 3: 2-C-Methyl-D-erythritol 4-phosphate => 4-(Cytidine 5'-diphospho)-2-C-methyl-D-erythritol. 2-C-Methyl-D-erythritol 4-phosphate + CTP <=> 4-(Cytidine 5'-diphospho)-2-C-methyl-D-erythritol + Diphosphate (R05633, EC 2.7.7.60). Catalysed by 2-C-methyl-D-erythritol 4-phosphate cytidylyltransferase / 2-C-methyl-D-erythritol 2,4-cyclodiphosphate synthase: C3Y92_11150.
Step 4: 4-(Cytidine 5'-diphospho)-2-C-methyl-D-erythritol => 2-Phospho-4-(cytidine 5'-diphospho)-2-C-methyl-D-erythritol. 4-(Cytidine 5'-diphospho)-2-C-methyl-D-erythritol + ATP <=> 2-Phospho-4-(cytidine 5'-diphospho)-2-C-methyl-D-erythritol + ADP (R05634, EC 2.7.1.148). Catalysed by 4-diphosphocytidyl-2-C-methyl-D-erythritol kinase: C3Y92_07070.
Step 5: 2-Phospho-4-(cytidine 5'-diphospho)-2-C-methyl-D-erythritol => 2-C-Methyl-D-erythritol 2,4-cyclodiphosphate. 2-Phospho-4-(cytidine 5'-diphospho)-2-C-methyl-D-erythritol <=> 2-C-Methyl-D-erythritol 2,4-cyclodiphosphate + CMP (R05637, EC 4.6.1.12). Catalysed by 2-C-methyl-D-erythritol 4-phosphate cytidylyltransferase / 2-C-methyl-D-erythritol 2,4-cyclodiphosphate synthase: C3Y92_11150.
Step 6: 2-C-Methyl-D-erythritol 2,4-cyclodiphosphate => 1-Hydroxy-2-methyl-2-butenyl 4-diphosphate. 2-C-Methyl-D-erythritol 2,4-cyclodiphosphate + 2 Reduced ferredoxin <=> 1-Hydroxy-2-methyl-2-butenyl 4-diphosphate + H2O + 2 Oxidized ferredoxin (R08689, EC 1.17.7.1). Catalysed by (E)-4-hydroxy-3-methylbut-2-enyl-diphosphate synthase: C3Y92_09300. Alternatively: 1-Hydroxy-2-methyl-2-butenyl 4-diphosphate + H2O + Oxidized flavodoxin <=> 2-C-Methyl-D-erythritol 2,4-cyclodiphosphate + Reduced flavodoxin (R10859, EC 1.17.7.3). Catalysed by (E)-4-hydroxy-3-methylbut-2-enyl-diphosphate synthase: C3Y92_09300.
Step 7: 1-Hydroxy-2-methyl-2-butenyl 4-diphosphate => Isopentenyl diphosphate. 1-Hydroxy-2-methyl-2-butenyl 4-diphosphate + 2 Reduced ferredoxin + 2 H+ <=> Isopentenyl diphosphate + 2 Oxidized ferredoxin + H2O (R05884, EC 1.17.7.4). Catalysed by 4-hydroxy-3-methylbut-2-en-1-yl diphosphate reductase: ispH (C3Y92_12320).
Step 8: Isopentenyl diphosphate <=> Dimethylallyl diphosphate (R01123, EC 5.3.3.2). Catalysed by isopentenyl-diphosphate Delta-isomerase: C3Y92_08365.

C10-C20 isoprenoid biosynthesis, bacteria (module M00364, complete in this genome)
Step 1: Dimethylallyl diphosphate + Isopentenyl diphosphate => Geranyl diphosphate. Dimethylallyl diphosphate + Isopentenyl diphosphate <=> Diphosphate + Geranyl diphosphate (R01658, EC 2.5.1.1). Catalysed by geranylgeranyl diphosphate synthase, type II: C3Y92_09320.
Step 2: Geranyl diphosphate + Isopentenyl diphosphate => trans,trans-Farnesyl diphosphate. Geranyl diphosphate + Isopentenyl diphosphate <=> Diphosphate + trans,trans-Farnesyl diphosphate (R02003, EC 2.5.1.10). Catalysed by geranylgeranyl diphosphate synthase, type II: C3Y92_09320.
Step 3: trans,trans-Farnesyl diphosphate + Isopentenyl diphosphate => Geranylgeranyl diphosphate. trans,trans-Farnesyl diphosphate + Isopentenyl diphosphate <=> Diphosphate + Geranylgeranyl diphosphate (R02061, EC 2.5.1.29). Catalysed by geranylgeranyl diphosphate synthase, type II: C3Y92_09320.

Further reactions
- trans-Anhydromevalonate 5-phosphate => Isopentenyl phosphate. trans-Anhydromevalonate 5-phosphate <=> Isopentenyl phosphate + CO2 (R12895, EC 4.1.1.126). Catalysed by flavin prenyltransferase: C3Y92_05130, C3Y92_05145.
- 1-Hydroxy-2-methyl-2-butenyl 4-diphosphate => Dimethylallyl diphosphate. Dimethylallyl diphosphate + 2 Oxidized ferredoxin + H2O <=> 1-Hydroxy-2-methyl-2-butenyl 4-diphosphate + 2 Reduced ferredoxin + 2 H+ (R08210, EC 1.17.7.4). Catalysed by 4-hydroxy-3-methylbut-2-en-1-yl diphosphate reductase: ispH.
- trans,trans-Farnesyl diphosphate => di-trans,poly-cis-Undecaprenyl diphosphate. trans,trans-Farnesyl diphosphate + 8 Isopentenyl diphosphate <=> di-trans,poly-cis-Undecaprenyl diphosphate + 8 Diphosphate (R06447, EC 2.5.1.31). Catalysed by undecaprenyl diphosphate synthase: uppS (C3Y92_03700).
- trans,trans-Farnesyl diphosphate => all-trans-Octaprenyl diphosphate. trans,trans-Farnesyl diphosphate + 5 Isopentenyl diphosphate <=> all-trans-Octaprenyl diphosphate + 5 Diphosphate (R09248, EC 2.5.1.90). Catalysed by octaprenyl-diphosphate synthase: C3Y92_04065.

Compounds on the reference map, across all species
Pyruvate; Acetyl-CoA; D-Glyceraldehyde 3-phosphate; Isopentenyl diphosphate; Dimethylallyl diphosphate; Acetoacetyl-CoA; Geranyl diphosphate; Geranylgeranyl diphosphate; (S)-3-Hydroxy-3-methylglutaryl-CoA; (R)-Mevalonate; trans,trans-Farnesyl diphosphate; (R)-5-Phosphomevalonate; (2E,6E)-Farnesol; (R)-5-Diphosphomevalonate; all-trans-Hexaprenyl diphosphate; cis-1,4-Polyisoprene; 2-trans,6-trans-Farnesal; all-trans-Nonaprenyl diphosphate; all-trans-Octaprenyl diphosphate; all-trans-Heptaprenyl diphosphate; all-trans-Pentaprenyl diphosphate; Protein C-terminal S-farnesyl-L-cysteine; di-trans,poly-cis-Undecaprenyl diphosphate; Protein C-terminal S-farnesyl-L-cysteine methyl ester; Phytyl diphosphate; ditrans,polycis-Polyprenyl diphosphate; Polyprenol; 2-C-Methyl-D-erythritol 4-phosphate; 4-(Cytidine 5'-diphospho)-2-C-methyl-D-erythritol; 2-Phospho-4-(cytidine 5'-diphospho)-2-C-methyl-D-erythritol; 1-Deoxy-D-xylulose 5-phosphate; 2-C-Methyl-D-erythritol 2,4-cyclodiphosphate; 1-Hydroxy-2-methyl-2-butenyl 4-diphosphate; Isoprene; 2-cis,6-trans-Farnesyl diphosphate; all-trans-Decaprenyl diphosphate; trans,octacis-Decaprenyl diphosphate; Farnesylcysteine; 2-cis,6-cis-Farnesyl diphosphate; tritrans,heptacis-Undecaprenyl diphosphate; trans,polycis-Polyprenyl diphosphate; S-Farnesyl protein; trans,trans-Farnesyl phosphate; Isopentenyl phosphate; (R)-Mevalonate 3-phosphate; (R)-Mevalonate 3,5-bisphosphate; trans-Anhydromevalonate 5-phosphate

Modules complete in this genome
- C10-C20 isoprenoid biosynthesis, bacteria (M00364)
- C5 isoprenoid biosynthesis, non-mevalonate pathway (M00096)

Related pathways
- Glycolysis / Gluconeogenesis; Ubiquinone and other terpenoid-quinone biosynthesis; Cysteine and methionine metabolism
